Organism: Marinomonas profundimaris. Proteins placed by automatic annotation (unreviewed entries).

Sub-pathway: S-adenosyl-L-methionine from L-methionine
Step 1 of 1: methionine adenosyltransferase (EC 2.5.1.6). Genes: metK (D104_07150, W1RVS6)
  L-methionine + ATP + H2O = S-adenosyl-L-methionine + phosphate + diphosphate [RHEA:21080]

Pathway: S-adenosyl-L-methionine biosynthesis (amino-acid biosynthesis) in Marinomonas profundimaris.
